L-threonine degradation via oxydo-reductase pathway in Mucilaginibacter arboris

Class: Amino-acid degradation. Proteins placed by automatic annotation (unreviewed entries).

Sub-pathway: glycine from L-threonine
Step 2 of 2: glycine C-acetyltransferase (EC 2.3.1.29). Genes: kbl (GO621_16305, A0A7K1T0K3)
  glycine + acetyl-CoA = (2S)-2-amino-3-oxobutanoate + CoA [RHEA:20736]
